Organism: Kosakonia quasisacchari. Proteins placed by automatic annotation (unreviewed entries).

Sub-pathway: L-tryptophan from chorismate
Step 1 of 5: anthranilate synthase (EC 4.1.3.27). Genes: E0L21_11060 (A0A4R0HGU3)
  chorismate + L-glutamine = anthranilate + pyruvate + L-glutamate + H(+) [RHEA:21732]
Step 2 of 5: anthranilate phosphoribosyltransferase (EC 2.4.2.18); anthranilate synthase (EC 4.1.3.27). Genes: trpD (E0L21_11055, A0A4R0HDY4)
  N-(5-phospho-beta-D-ribosyl)anthranilate + diphosphate = 5-phospho-alpha-D-ribose 1-diphosphate + anthranilate [RHEA:11768]
  chorismate + L-glutamine = anthranilate + pyruvate + L-glutamate + H(+) [RHEA:21732]
Step 4 of 5: indole-3-glycerol-phosphate synthase (EC 4.1.1.48); phosphoribosylanthranilate isomerase (EC 5.3.1.24). Genes: trpF (E0L21_11050, A0A4V2LZV6)
  1-(2-carboxyphenylamino)-1-deoxy-D-ribulose 5-phosphate + H(+) = (1S,2R)-1-C-(indol-3-yl)glycerol 3-phosphate + CO2 + H2O [RHEA:23476]
  N-(5-phospho-beta-D-ribosyl)anthranilate = 1-(2-carboxyphenylamino)-1-deoxy-D-ribulose 5-phosphate [RHEA:21540]
Step 5 of 5: tryptophan synthase (EC 4.2.1.20). Genes: trpB (E0L21_11045, A0A4R0HDT7), trpA (E0L21_11040, A0A4R0HHV5)
  (1S,2R)-1-C-(indol-3-yl)glycerol 3-phosphate + L-serine = D-glyceraldehyde 3-phosphate + L-tryptophan + H2O [RHEA:10532]

Pathway: L-tryptophan biosynthesis (amino-acid biosynthesis) in Kosakonia quasisacchari.
